MapMan bin: Photosynthesis > photophosphorylation > photosystem II > assembly > thioredoxin (TRX-M)
Species: Asparagus officinalis
Database: MapMan bin assignment (PLAZA 5.0)
Identifier: 1.1.1.3.22
Parent bin: Photosynthesis > photophosphorylation > photosystem II > assembly

Genes assigned to this bin (5):
- evm.TU.AsparagusV1_04.768.V1.1
- evm.TU.AsparagusV1_02.738.V1.1
- evm.TU.AsparagusV1_02.630.V1.1
- evm.TU.AsparagusV1_01.913.V1.1
- evm.TU.AsparagusV1_04.2913.V1.1
